Atopic dermatitis mechanism and therapies
Organism: Rattus norvegicus. WikiPathways WP5538.
This pathway was inferred from Homo sapiens pathway WP5538.gpml (WP5538_r140899) with a 90.0% conversion rate.
Classified as: basophil; drug pathway; mast cell; atopic dermatitis; keratinocyte; eosinophil; sensory neuron; B cell; T-helper 2 cell; Langerhans cell; group 2 innate lymphoid cell; dendritic cell; epidermal cell; T follicular helper cell

Atopic dermatitis (AD), also known as atopic eczema, arises from a complex interplay of genetic susceptibility and environmental triggers that disrupt the skin barrier. This dysfunction is exacerbated by alterations in the skin microbiome—particularly a reduction in Staphylococcus epidermidis and an overgrowth of Staphylococcus aureus—which increase the skin's vulnerability to external allergens.

Keratinocytes, in response to this disruption, release epithelial-derived cytokines such as thymic stromal lymphopoietin (TSLP), interleukin (IL)-25, and IL-33. These cytokines promote type 2 immune responses by activating group 2 innate lymphoid cells (ILC2s), T helper 2 (Th2) cells, and T follicular helper 2 (Tfh2) cells. These lymphocytes, stimulated by activated Langerhans cells (LCs) and inflammatory dendritic epidermal cells (IDECs), subsequently secrete IL-4, IL-5, and IL-13.

IL-4 and IL-13 signal through type I (IL-4Rα / CD132) and type II (IL-4Rα / IL-13Rα1) receptors expressed on B cells, keratinocytes, and sensory neurons, activating the JAK-STAT signaling pathway. Tfh2 cells promote class switching to IgE in B cells, enhancing mast cell and basophil activation via FcεRI. Concurrently, IL-4 and IL-13 reduce the production of antimicrobial peptides (AMPs), such as human β-defensin 3, in keratinocytes, further impairing the skin’s defense.

Pruritus (itch) is driven by IL-4, IL-13, IL-31, IL-33, and TSLP, which stimulate sensory neurons and perpetuate the itch-scratch cycle. Type 2 cytokines also worsen dysbiosis of the skin microbiota, while IL-5 recruits eosinophils, fueling ongoing inflammation.

Several immunotherapeutic agents have been developed to target these pathways:

* Dupilumab (brand name Dupixent) blocks IL-4Rα, inhibiting both type I and type II receptor signaling.

* Tralokinumab (Adbry, Adtralza) neutralizes IL-13.

* Nemolizumab (Nemluvio) targets the IL-31 receptor to reduce itch.

* Upadacitinib (Rinvoq) and abrocitinib (Cibinqo) are oral selective JAK1 inhibitors.

* Baricitinib (Olumiant) inhibits both JAK1 and JAK2.

* Topically, ruxolitinib (Jakafi, Jakavi, Opzelura; a JAK1/2 inhibitor) and delgocitinib (Corectim, a pan-JAK inhibitor) are approved for the treatment of AD.

Inspired by Figure 2 in Song et al. (2022).

Steps of the pathway (the order is not curated; it follows the arrows of the diagram):
1. (Genetic predisposition, Environmental factors) -> Barrier dysfunction
2. Barrier dysfunction <-> Skin microbiota
3. Itch => Scratch
4. Scratch => Barrier dysfunction
5. (TSLP, Il25, Il33) => Th2 cell; ILC2; Tfh2 cell
6. Th2 cell; ILC2; Tfh2 cell => (Il4, Il13)
7. Th2 cell; ILC2; Tfh2 cell => Il5
8. (Il4, Il13) => Skin microbiota (S. aureus, S. epidermidis, Allergen)
9. (Il4, Il13) -| Defb14
10. (Il4, Il13) => Il1rl1
11. Skin microbiota (S. aureus, S. epidermidis, Allergen) => cell
12. cell => Th2 cell; ILC2; Tfh2 cell
13. Il5 => cell
14. cell => cell
15. cell => IGHE
16. IGHE binds Fcer1a:Fcer1g:2xMs4a2 complex
17. Nemolizumab -| Il31ra:Osmr complex
18. Tralokinumab -| Il13
19. Delgocitinib -| JAK1
20. Delgocitinib -| Jak3
21. Dupilumab -| Il4r
22. (Upadacitinib, Abrocitinib, Baricitinib, Ruxolitinib) -| JAK1
23. (Jak3, Il2rg, Il4r, JAK1, Stat6, Il13ra1, Tyk2, Stat3, Delgocitinib, Dupilumab, Upadacitinib, Abrocitinib, Baricitinib, Ruxolitinib) is linked to (Jak3, Il2rg, Il4r, JAK1, Stat6, Il13ra1, Tyk2, Stat3, Delgocitinib, Dupilumab, Upadacitinib, Abrocitinib, Baricitinib, Ruxolitinib)

Also drawn, without a connecting line: CRLF2

Gene products (24): Jak3, Il2rg, Il4r, Jak1, Stat6, Tslp, Il25, Il33, Il4, Il13, Il5, IGHE, Il13ra1, Tyk2, Stat3, Il1rl1, Crlf2, Itch, Fcer1a, Fcer1g, Ms4a2, Defb14, Il31ra, Osmr

Small molecules: Delgocitinib, Dupilumab, Upadacitinib, Abrocitinib, Baricitinib, Ruxolitinib, Tralokinumab, Nemolizumab, Allergen

Diagram labels: Inflammatory dendritic epidermal cell (IDEC); Langerhans cell (LC); Sensory neuron; Eosinophil; B cell; Keratinocyte; Type II receptor; Type I receptor; Mast cell; Basophil
Notes on components:
- Il2rg: "CD132" in source
- Il4r: "IL4RA" in source
- IGHE: "IgE" in source
- Il4r: "IL4RA" originally
- Il1rl1: "IL33R" in source
- CRLF2: "TSLPR" originally
- Fcer1a: "FCER1" in source
- Fcer1g: "FCER1" in source
- Ms4a2: "FCER1" in source
- Defb14: "AMPs (e.g., human β-defensin 3) are decreased in keratinocytes in response to IL-4 and IL-13."
References:
- Song A et al. (2022) Immunopathology and Immunotherapy of Inflammatory Skin Diseases. Immune Netw. PMID 35291649